Organism: Halomicrobium mukohataei DSM 12286. Proteins placed by automatic annotation (unreviewed entries).

Sub-pathway: D-glyceraldehyde 3-phosphate and glycerone phosphate from D-glucose
Step 2 of 4: glucose-6-phosphate isomerase (EC 5.3.1.9). Genes: pgi (Hmuk_1318, C7P2W7)
  alpha-D-glucose 6-phosphate = beta-D-fructose 6-phosphate [RHEA:11816]

Sub-pathway: D-glyceraldehyde 3-phosphate from glycerone phosphate
Step 1 of 1: triose-phosphate isomerase (EC 5.3.1.1). Genes: tpiA (Hmuk_2370, C7NY22)
  D-glyceraldehyde 3-phosphate = dihydroxyacetone phosphate [RHEA:18585]

Sub-pathway: pyruvate from D-glyceraldehyde 3-phosphate
Step 1 of 5: glyceraldehyde-3-phosphate dehydrogenase (phosphorylating) (EC 1.2.1.12); glyceraldehyde-3-phosphate dehydrogenase (NAD(P)(+)) (phosphorylating) (EC 1.2.1.59). Genes: gap (Hmuk_0529, C7NYK2)
  D-glyceraldehyde 3-phosphate + phosphate + NAD(+) = (2R)-3-phospho-glyceroyl phosphate + NADH + H(+) [RHEA:10300]
  D-glyceraldehyde 3-phosphate + phosphate + NADP(+) = (2R)-3-phospho-glyceroyl phosphate + NADPH + H(+) [RHEA:10296]
Step 2 of 5: phosphoglycerate kinase (EC 2.7.2.3). Genes: pgk (Hmuk_0534, C7NYK7)
  (2R)-3-phosphoglycerate + ATP = (2R)-3-phospho-glyceroyl phosphate + ADP [RHEA:14801]
Step 3 of 5: phosphoglycerate mutase (2,3-diphosphoglycerate-dependent) (EC 5.4.2.11); phosphoglycerate mutase (2,3-diphosphoglycerate-independent) (EC 5.4.2.12). Genes: gpmI (Hmuk_1492, C7P3D5)
  (2R)-2-phosphoglycerate = (2R)-3-phosphoglycerate [RHEA:15901]
Step 4 of 5: phosphopyruvate hydratase (EC 4.2.1.11). Genes: eno (Hmuk_2598, C7NZ15)
  (2R)-2-phosphoglycerate = phosphoenolpyruvate + H2O [RHEA:10164]
Step 5 of 5: pyruvate kinase (EC 2.7.1.40). Genes: Hmuk_2510 (C7NYS9)
  pyruvate + ATP = phosphoenolpyruvate + ADP + H(+) [RHEA:18157]

Pathway: glycolysis (carbohydrate degradation) in Halomicrobium mukohataei DSM 12286.
